Glycerolipid metabolism in Zymoseptoria brevis
Subsystem of Zymoseptoria_brevis_gca_000966595.ASM96659v1-M-810.5470989025156 (icakin/zt-temperature-prothioconazole), a genome-scale metabolic model of Zymoseptoria brevis. It holds 13 reactions and 19 genes.
The model file names no subsystems; reactions are grouped by the subsystem or pathway that their identifiers have in BiGG, VMH, KEGG or MetaCyc, so a group may be only a fragment of its pathway.

1. glycerol:NADP+ 2-oxidoreductase (glycerone-forming) (1.1.1.156) (UF00060_C)
   dihydroxyacetone + H+ + NADPH(4-) -> glycerol + NADP(3-)  (cytosol)
   Genes: KJX97570

2. ATP:glycerol 3-phosphotransferase (2.7.1.30) (UF01328_C)
   ATP(4-) + glycerol -> ADP(3-) + sn-glycerol 3-phosphate(2-) + H+  (cytosol)
   Genes: KJY02557 or KJX95443

3. acyl-CoA:sn-glycerol-3-phosphate 1-O-acyltransferase (2.3.1.15) (UF00874_C)
   acyl-CoA + sn-glycerol 3-phosphate(2-) + 2 H+ -> 1-acyl-sn-glycerol 3-phosphate + coenzyme A(4-)  (cytosol)
   Genes: KJX97319

4. acyl-CoA:1-acyl-sn-glycerol-3-phosphate 2-O-acyltransferase (2.3.1.51) (UF01036_C)
   1-acyl-sn-glycerol 3-phosphate + acyl-CoA -> coenzyme A(4-) + 2 H+ + phosphatidate  (cytosol)
   Genes: KJY00424 or KJX99558

5. sn-glycerol-3-phosphate phosphohydrolase (3.1.3.21) (UF01626_C)
   sn-glycerol 3-phosphate(2-) + water -> glycerol + hydrogenphosphate  (cytosol)
   Genes: KJX94800

6. glycerol:NADP+ oxidoreductase (1.1.1.2|1.1.1.21|1.1.1.72|1.1.1.372) (UF00076_C)
   D-glyceraldehyde + H+ + NADPH(4-) -> glycerol + NADP(3-)  (cytosol)
   Genes: KJX93308 or KJY01894 or KJX97145

7. D-Glyceraldehyde:NAD+ oxidoreductase (1.2.1.3) (UF00491_C)
   D-glyceraldehyde + water + NAD(1-) -> D-glycerate + 2 H+ + NADH(2-)  (cytosol)
   Genes: KJY01957 or KJX97185 or KJX94385 or KJX95724

8. acyl-CoA:2-acylglycerol O-acyltransferase (2.3.1.22) (UF00970_C)
   acyl-CoA + 2-monoglyceride + 2 H+ -> 1,2-diacyl-sn-glycerol + coenzyme A(4-)  (cytosol)
   Genes: KJX94863

9. acyl-CoA:1.2-diacyl-sn-glycerol O-acyltransferase (2.3.1.20) (UF00969_C)
   1,2-diacyl-sn-glycerol + acyl-CoA + 2 H+ -> coenzyme A(4-) + triglyceride  (cytosol)
   Genes: KJY00393

10. triacylglycerol acylhydrolase (3.1.1.3) (UF01528_C)
   water + triglyceride -> 1,2-diacyl-sn-glycerol + fatty acid  (cytosol)
   Genes: KJX96689

11. ATP:glycerone phosphotransferase (2.7.1.29) (UF01325_C)
   ATP(4-) + dihydroxyacetone -> ADP(3-) + glycerone phosphate + H+  (cytosol)
   Genes: KJX95569

12. ATP:glycerol 3-phosphotransferase (2.7.1.30) (UF01328_M)
   ATP(4-) + glycerol -> ADP(3-) + sn-glycerol 3-phosphate(2-) + H+  (mitochondrion)
   Genes: KJY02557 or KJX95443

13. 1-acylglycerol acylhydrolase (3.1.1.23) (UF01524_C)
   1-acylglycerol + water -> fatty acid + glycerol  (cytosol)
   Genes: KJY01822

Genes: KJX97570, KJX93308, KJY01894, KJX97145, KJY01957, KJX97185, KJX94385, KJX95724, KJX97319, KJY00393, KJX94863, KJY00424, KJX99558, KJX95569, KJY02557, KJX95443, KJY01822, KJX96689, KJX94800